# Metabolism of xenobiotics by cytochrome P450 - Coccinella septempunctata (seven-spotted ladybird)
KEGG pathway cset00980
Organism: Coccinella septempunctata (seven-spotted ladybird) (Eukaryotes > Animals > Insects > Coleoptera)
Derived from the reference map by orthology, which does not show that the pathway is active here.
Class: Metabolism > Xenobiotics biodegradation and metabolism

Reactions
- (1R,2S)-Naphthalene 1,2-oxide => (1R)-Hydroxy-(2R)-glutathionyl-1,2-dihydronaphthalene. (1R,2S)-Naphthalene 1,2-oxide + Glutathione <=> (1R)-Hydroxy-(2R)-glutathionyl-1,2-dihydronaphthalene (R07002, EC 2.5.1.18). Catalysed by glutathione S-transferase: 123311461, 123319807, 123320197, 123313476, 123322848, 123322924, 123306892, 123307158, gfzf (123315100), 123315890, GstT3 (123307823), 123308312, 123319752; prostaglandin-H2 D-isomerase / glutathione transferase: GstS1 (123312992).
- 1,2-Dihydronaphthalene-1,2-diol => Naphthalene-1,2-diol. 1,2-Dihydronaphthalene-1,2-diol + NADP+ <=> Naphthalene-1,2-diol + NADPH + H+ (R07015, EC 1.3.1.20). Catalysed by dihydrodiol dehydrogenase / D-xylose 1-dehydrogenase (NADP): 123311907.
- (1S,2R)-Naphthalene 1,2-oxide => (1R)-Glutathionyl-(2R)-hydroxy-1,2-dihydronaphthalene. (1S,2R)-Naphthalene 1,2-oxide + Glutathione <=> (1R)-Glutathionyl-(2R)-hydroxy-1,2-dihydronaphthalene (R07003, EC 2.5.1.18). Catalysed by glutathione S-transferase: 123311461, 123319807, 123320197, 123313476, 123322848, 123322924, 123306892, 123307158, gfzf, 123315890, GstT3, 123308312, 123319752; prostaglandin-H2 D-isomerase / glutathione transferase: GstS1.
- (1S,2R)-Naphthalene 1,2-oxide => (1S)-Hydroxy-(2S)-glutathionyl-1,2-dihydronaphthalene. (1S,2R)-Naphthalene 1,2-oxide + Glutathione <=> (1S)-Hydroxy-(2S)-glutathionyl-1,2-dihydronaphthalene (R07004, EC 2.5.1.18). Catalysed by glutathione S-transferase: 123311461, 123319807, 123320197, 123313476, 123322848, 123322924, 123306892, 123307158, gfzf, 123315890, GstT3, 123308312, 123319752; prostaglandin-H2 D-isomerase / glutathione transferase: GstS1.
- 1-Nitronaphthalene-7,8-oxide => 1-Nitro-7-hydroxy-8-glutathionyl-7,8-dihydronaphthalene. 1-Nitronaphthalene-7,8-oxide + Glutathione <=> 1-Nitro-7-hydroxy-8-glutathionyl-7,8-dihydronaphthalene (R07023, EC 2.5.1.18). Catalysed by glutathione S-transferase: 123311461, 123319807, 123320197, 123313476, 123322848, 123322924, 123306892, 123307158, gfzf, 123315890, GstT3, 123308312, 123319752; prostaglandin-H2 D-isomerase / glutathione transferase: GstS1.
- 1-Nitronaphthalene-7,8-oxide => 1-Nitro-7-glutathionyl-8-hydroxy-7,8-dihydronaphthalene. 1-Nitronaphthalene-7,8-oxide + Glutathione <=> 1-Nitro-7-glutathionyl-8-hydroxy-7,8-dihydronaphthalene (R07024, EC 2.5.1.18). Catalysed by glutathione S-transferase: 123311461, 123319807, 123320197, 123313476, 123322848, 123322924, 123306892, 123307158, gfzf, 123315890, GstT3, 123308312, 123319752; prostaglandin-H2 D-isomerase / glutathione transferase: GstS1.
- 1-Nitronaphthalene-5,6-oxide => 1-Nitro-5-hydroxy-6-glutathionyl-5,6-dihydronaphthalene. 1-Nitronaphthalene-5,6-oxide + Glutathione <=> 1-Nitro-5-hydroxy-6-glutathionyl-5,6-dihydronaphthalene (R07025, EC 2.5.1.18). Catalysed by glutathione S-transferase: 123311461, 123319807, 123320197, 123313476, 123322848, 123322924, 123306892, 123307158, gfzf, 123315890, GstT3, 123308312, 123319752; prostaglandin-H2 D-isomerase / glutathione transferase: GstS1.
- 1-Nitronaphthalene-5,6-oxide => 1-Nitro-5-glutathionyl-6-hydroxy-5,6-dihydronaphthalene. 1-Nitronaphthalene-5,6-oxide + Glutathione <=> 1-Nitro-5-glutathionyl-6-hydroxy-5,6-dihydronaphthalene (R07026, EC 2.5.1.18). Catalysed by glutathione S-transferase: 123311461, 123319807, 123320197, 123313476, 123322848, 123322924, 123306892, 123307158, gfzf, 123315890, GstT3, 123308312, 123319752; prostaglandin-H2 D-isomerase / glutathione transferase: GstS1.
- Bromobenzene-3,4-oxide => 3,4-Dihydro-3-hydroxy-4-S-glutathionyl bromobenzene. Bromobenzene-3,4-oxide + Glutathione <=> 3,4-Dihydro-3-hydroxy-4-S-glutathionyl bromobenzene (R07069, EC 2.5.1.18). Catalysed by glutathione S-transferase: 123311461, 123319807, 123320197, 123313476, 123322848, 123322924, 123306892, 123307158, gfzf, 123315890, GstT3, 123308312, 123319752; prostaglandin-H2 D-isomerase / glutathione transferase: GstS1.
- Bromobenzene-2,3-oxide => 2,3-Dihydro-2-S-glutathionyl-3-hydroxy bromobenzene. Bromobenzene-2,3-oxide + Glutathione <=> 2,3-Dihydro-2-S-glutathionyl-3-hydroxy bromobenzene (R07070, EC 2.5.1.18). Catalysed by glutathione S-transferase: 123311461, 123319807, 123320197, 123313476, 123322848, 123322924, 123306892, 123307158, gfzf, 123315890, GstT3, 123308312, 123319752; prostaglandin-H2 D-isomerase / glutathione transferase: GstS1.
- Benzo[a]pyrene-7,8-dihydrodiol => 7,8-Dihydro-7-hydroxy-8-S-glutathionyl-benzo[a]pyrene. Benzo[a]pyrene-7,8-dihydrodiol + Glutathione <=> 7,8-Dihydro-7-hydroxy-8-S-glutathionyl-benzo[a]pyrene + H2O (R07084, EC 2.5.1.18). Catalysed by glutathione S-transferase: 123311461, 123319807, 123320197, 123313476, 123322848, 123322924, 123306892, 123307158, gfzf, 123315890, GstT3, 123308312, 123319752; prostaglandin-H2 D-isomerase / glutathione transferase: GstS1.
- Benzo[a]pyrene-4,5-oxide => 4,5-Dihydro-4-hydroxy-5-S-glutathionyl-benzo[a]pyrene. Benzo[a]pyrene-4,5-oxide + Glutathione <=> 4,5-Dihydro-4-hydroxy-5-S-glutathionyl-benzo[a]pyrene (R07083, EC 2.5.1.18). Catalysed by glutathione S-transferase: 123311461, 123319807, 123320197, 123313476, 123322848, 123322924, 123306892, 123307158, gfzf, 123315890, GstT3, 123308312, 123319752; prostaglandin-H2 D-isomerase / glutathione transferase: GstS1.
- 2,2-Dichloroacetaldehyde => S-(2,2-Dichloro-1-hydroxy)ethyl glutathione. 2,2-Dichloroacetaldehyde + Glutathione <=> S-(2,2-Dichloro-1-hydroxy)ethyl glutathione (R07091, EC 2.5.1.18). Catalysed by glutathione S-transferase: 123311461, 123319807, 123320197, 123313476, 123322848, 123322924, 123306892, 123307158, gfzf, 123315890, GstT3, 123308312, 123319752; prostaglandin-H2 D-isomerase / glutathione transferase: GstS1.
- 1,1-Dichloroethylene epoxide => 2-(S-Glutathionyl)acetyl chloride. 1,1-Dichloroethylene epoxide + Glutathione <=> 2-(S-Glutathionyl)acetyl chloride + Hydrochloric acid (R07092, EC 2.5.1.18). Catalysed by glutathione S-transferase: 123311461, 123319807, 123320197, 123313476, 123322848, 123322924, 123306892, 123307158, gfzf, 123315890, GstT3, 123308312, 123319752; prostaglandin-H2 D-isomerase / glutathione transferase: GstS1.
- 2-(S-Glutathionyl)acetyl chloride => 2-(S-Glutathionyl)acetyl glutathione. 2-(S-Glutathionyl)acetyl chloride + Glutathione <=> 2-(S-Glutathionyl)acetyl glutathione + Hydrochloric acid (R07094, EC 2.5.1.18). Catalysed by glutathione S-transferase: 123311461, 123319807, 123320197, 123313476, 123322848, 123322924, 123306892, 123307158, gfzf, 123315890, GstT3, 123308312, 123319752; prostaglandin-H2 D-isomerase / glutathione transferase: GstS1.
- Chloroacetyl chloride => S-(2-Chloroacetyl)glutathione. Chloroacetyl chloride + Glutathione <=> S-(2-Chloroacetyl)glutathione + Hydrochloric acid (R07093, EC 2.5.1.18). Catalysed by glutathione S-transferase: 123311461, 123319807, 123320197, 123313476, 123322848, 123322924, 123306892, 123307158, gfzf, 123315890, GstT3, 123308312, 123319752; prostaglandin-H2 D-isomerase / glutathione transferase: GstS1.
- Chloral hydrate => Trichloroacetate. Chloral hydrate + NAD+ <=> Trichloroacetate + NADH + H+ (R07104, EC 1.2.1.5). Catalysed by aldehyde dehydrogenase (NAD(P)+): 123316269, 123316270, 123316683, 123317104, 123317120.
- Chloral hydrate => Trichloroethanol. Chloral hydrate + NADH + H+ <=> Trichloroethanol + NAD+ + H2O (R07105, EC 1.1.1.1). Catalysed by S-(hydroxymethyl)glutathione dehydrogenase / alcohol dehydrogenase: Fdh (123307937).
- Trichloroethanol <=> Trichloroethanol glucuronide. Trichloroethanol + UDP-glucuronate <=> Trichloroethanol glucuronide + UDP (R07106, EC 2.4.1.17). Catalysed by glucuronosyltransferase: 123312052, 123312102, 123314141, 123314142, 123314144, 123314240, 123314363, 123314502, 123307091, 123307129, 123307793, 123307795, 123307796, 123309809, 123310397, 123310414, 123310572.
- Trichloroethene => S-(1,2-Dichlorovinyl)glutathione. Trichloroethene + Glutathione <=> S-(1,2-Dichlorovinyl)glutathione + Hydrochloric acid (R07100, EC 2.5.1.18). Catalysed by glutathione S-transferase: 123311461, 123319807, 123320197, 123313476, 123322848, 123322924, 123306892, 123307158, gfzf, 123315890, GstT3, 123308312, 123319752; prostaglandin-H2 D-isomerase / glutathione transferase: GstS1.
- 2-Bromoacetaldehyde => S-(Formylmethyl)glutathione. 2-Bromoacetaldehyde + Glutathione <=> S-(Formylmethyl)glutathione + Hydrobromic acid (R07116, EC 2.5.1.18). Catalysed by glutathione S-transferase: 123311461, 123319807, 123320197, 123313476, 123322848, 123322924, 123306892, 123307158, gfzf, 123315890, GstT3, 123308312, 123319752; prostaglandin-H2 D-isomerase / glutathione transferase: GstS1.
- 1,2-Dibromoethane => Glutathione episulfonium ion. 1,2-Dibromoethane + Glutathione + H+ <=> Glutathione episulfonium ion + 2 Hydrobromic acid (R07113, EC 2.5.1.18). Catalysed by glutathione S-transferase: 123311461, 123319807, 123320197, 123313476, 123322848, 123322924, 123306892, 123307158, gfzf, 123315890, GstT3, 123308312, 123319752; prostaglandin-H2 D-isomerase / glutathione transferase: GstS1.
- Aflatoxin B1-exo-8,9-epoxide => Aflatoxin B1exo-8,9-epoxide-GSH. Aflatoxin B1-exo-8,9-epoxide + Glutathione <=> Aflatoxin B1exo-8,9-epoxide-GSH (R09409, EC 2.5.1.18). Catalysed by glutathione S-transferase: 123311461, 123319807, 123320197, 123313476, 123322848, 123322924, 123306892, 123307158, gfzf, 123315890, GstT3, 123308312, 123319752; prostaglandin-H2 D-isomerase / glutathione transferase: GstS1.
- 4-(N-Nitrosomethylamino)-1-(3-pyridyl)-1-butanone => 4-(Methylnitrosamino)-1-(3-pyridyl)-1-butanol. 4-(N-Nitrosomethylamino)-1-(3-pyridyl)-1-butanone + NADPH + H+ <=> 4-(Methylnitrosamino)-1-(3-pyridyl)-1-butanol + NADP+ (R09420, EC 1.1.1.184). Catalysed by carbonyl reductase 1: 123307980, 123308228.
- Links 4-(Methylnitrosamino)-1-(3-pyridyl)-1-butanol and 4-(Methylnitrosamino)-1-(3-pyridyl)-1-butanol glucuronide. 4-(Methylnitrosamino)-1-(3-pyridyl)-1-butanol + UDP-glucuronate <=> 4-(Methylnitrosamino)-1-(3-pyridyl)-1-butanol glucuronide + UDP (R09426, EC 2.4.1.17). Catalysed by glucuronosyltransferase: 123312052, 123312102, 123314141, 123314142, 123314144, 123314240, 123314363, 123314502, 123307091, 123307129, 123307793, 123307795, 123307796, 123309809, 123310397, 123310414, 123310572.
- Links 4-(Methylnitrosamino)-1-(3-pyridyl)-1-butanol and NNAL-N-glucuronide. 4-(Methylnitrosamino)-1-(3-pyridyl)-1-butanol + UDP-glucuronate <=> NNAL-N-glucuronide + UDP (R09427, EC 2.4.1.17). Catalysed by glucuronosyltransferase: 123312052, 123312102, 123314141, 123314142, 123314144, 123314240, 123314363, 123314502, 123307091, 123307129, 123307793, 123307795, 123307796, 123309809, 123310397, 123310414, 123310572.
